Organism: Terrapene triunguis. Proteins placed by automatic annotation (unreviewed entries).

Sub-pathway: nicotinamide D-ribonucleotide from 5-phospho-alpha-D-ribose 1-diphosphate and nicotinamide
Step 1 of 1: nicotinamide phosphoribosyltransferase (EC 2.4.2.12). Genes: ENSTMTG00000003318.1 (A0A674I8R8), NAMPT (A0A674I9R0)
  beta-nicotinamide D-ribonucleotide + diphosphate = 5-phospho-alpha-D-ribose 1-diphosphate + nicotinamide + H(+) [RHEA:16149]

Sub-pathway: nicotinate D-ribonucleotide from nicotinate
Step 1 of 1: nicotinate phosphoribosyltransferase (EC 6.3.4.21). Genes: NAPRT (A0A674HZ78)
  5-phospho-alpha-D-ribose 1-diphosphate + nicotinate + ATP + H2O = nicotinate beta-D-ribonucleotide + ADP + phosphate + diphosphate [RHEA:36163]

Sub-pathway: quinolinate from L-kynurenine
Step 1 of 3: kynurenine 3-monooxygenase (EC 1.14.13.9). Genes: KMO (A0A674IYV9)
  L-kynurenine + NADPH + O2 + H(+) = 3-hydroxy-L-kynurenine + NADP(+) + H2O [RHEA:20545]
Step 2 of 3: kynureninase (EC 3.7.1.3). Genes: KYNU (A0A674J921)
  L-kynurenine + H2O = anthranilate + L-alanine + H(+) [RHEA:16813]
  3-hydroxy-L-kynurenine + H2O = 3-hydroxyanthranilate + L-alanine + H(+) [RHEA:25143]
Step 3 of 3: 3-hydroxyanthranilate 3,4-dioxygenase (EC 1.13.11.6). Genes: HAAO (A0A674I2K3)
  3-hydroxyanthranilate + O2 = (2Z,4Z)-2-amino-3-carboxymuconate 6-semialdehyde [RHEA:17953]

Sub-pathway: nicotinate D-ribonucleotide from quinolinate
Step 1 of 1: nicotinate-nucleotide diphosphorylase (carboxylating) (EC 2.4.2.19). Genes: QPRT (A0A674K7Y0)
  nicotinate beta-D-ribonucleotide + CO2 + diphosphate = quinolinate + 5-phospho-alpha-D-ribose 1-diphosphate + 2 H(+) [RHEA:12733]

Sub-pathway: deamido-NAD(+) from nicotinate D-ribonucleotide
Step 1 of 1: nicotinate-nucleotide adenylyltransferase (EC 2.7.7.18); nicotinamide-nucleotide adenylyltransferase (EC 2.7.7.1). Genes: LOC113407305 (A0A674I478), NMNAT3 (A0A674JDW7), NMNAT1 (A0A674K1D0)
  nicotinate beta-D-ribonucleotide + ATP + H(+) = deamido-NAD(+) + diphosphate [RHEA:22860]
  beta-nicotinamide D-ribonucleotide + ATP + H(+) = diphosphate + NAD(+) [RHEA:21360]

Sub-pathway: NAD(+) from deamido-NAD(+) (L-Gln route)
Step 1 of 1: NAD(+) synthase (glutamine-hydrolyzing) (EC 6.3.5.1). Genes: NADSYN1 (A0A674IFM4)
  deamido-NAD(+) + L-glutamine + ATP + H2O = L-glutamate + AMP + diphosphate + NAD(+) + H(+) [RHEA:24384]

Pathway: NAD(+) biosynthesis (cofactor biosynthesis) in Terrapene triunguis.
